70348.3 (emmamglass/ProbioticsAndWomensHealth): Benzoate degradation
Organism: Acinetobacter dispersus
23 reactions and 45 genes.
The model file names no subsystems; reactions are grouped by the subsystem or pathway that their identifiers have in BiGG, VMH, KEGG or MetaCyc, so a group may be only a fragment of its pathway.
Gene identifiers with a prefix, such as psin:CAK95_27525, appear to be sequence matches in KEGG and can belong to other species.

1. benzoate 1,2-dioxygenase, EC 1.14.12.10
   Benzoate + NADH + O2 + H+ -> NAD + cis-1,2-dihydroxybenzoate  (cytosol)
   Genes: psin:CAK95_27525 or ads:FPL17_10295 or ads:FPL17_10290 or achr:C2U31_10455 or ads:FPL17_10300 or buf:D8682_03280

2. (1R,6S)-1,6-Dihydroxycyclohexa-2,4-Diene-1-Carboxylate:Nad+ Oxidoreductase (Decarboxylating), EC 1.3.1.25
   cis-1,2-dihydroxybenzoate + NAD -> Catechol + NADH + CO2  (cytosol)
   Genes: ads:FPL17_10305

3. Catechol:oxygen 1,2-oxidoreductase(decyclizing), EC 1.13.11.1
   O2 + Catechol -> cis,cis-Muconate + 2 H+  (cytosol)
   Genes: ads:FPL17_09055

4. 2,5-Dihydro-5-oxofuran-2-acetate lyase (decyclizing), EC 5.5.1.1
   H+ + cis,cis-Muconate <-> (+)-Muconolactone  (cytosol)
   Genes: ads:FPL17_09045

5. (S)-5-oxo-2,5-dihydrofuran-2-acetate delta3-delat2-isomerase, EC 5.3.3.4
   (+)-Muconolactone -> 3-oxoadipate-enol-lactone  (cytosol)
   Genes: ads:FPL17_09050

6. 4-Carboxymethylbut-3-en-4-olide enol-lactonohydrolase, EC 3.1.1.24
   3-oxoadipate-enol-lactone + H2O <-> H+ + 3-Oxoadipate  (cytosol)
   Genes: ads:FPL17_02740 or ads:FPL17_09075 or afg:AFULGI_00019550 or pgq:FK545_10920 or samb:SAM23877_2856

7. Succinyl-CoA:3-oxoadipate CoA-transferase, EC 2.8.3.6
   3-Oxoadipate + Succinyl-CoA <-> Succinate + 3-Oxoadipyl-CoA  (cytosol)
   Genes: ads:FPL17_09065 or ads:FPL17_02725 or ads:FPL17_02720 or ads:FPL17_09060

8. Catechol:oxygen 2,3-oxidoreductase(decyclizing), EC 1.13.11.2
   O2 + Catechol -> 2-Hydroxymuconic semialdehyde + H+  (cytosol)
   Genes: miz:BAB75_22750

9. 2-Hydroxymuconate-Semialdehyde Formylhydrolase, EC 3.7.1.9
   2-Hydroxymuconic semialdehyde + H2O -> Formate + H+ + Oxopent-4-enoate  (cytosol)
   Genes: pmes:FX988_02538

10. rxn03898, EC 1.14.12.10
   NADPH + O2 + H+ + Benzoate -> NADP + cis-1,2-dihydroxybenzoate  (cytosol)
   Genes: psin:CAK95_27525 or ads:FPL17_10295 or ads:FPL17_10290 or achr:C2U31_10455 or ads:FPL17_10300 or buf:D8682_03280

11. 4-Carboxymuconolactone carboxy-lyase, EC 4.1.1.44
   4-Carboxymuconolactone + H+ -> 3-oxoadipate-enol-lactone + CO2  (cytosol)
   Genes: ads:FPL17_02750 or amq:AMETH_1373 or hyf:DTO96_101387 or ads:FPL17_11410

12. rxn03864, EC 1.1.1.-
   2-Hydroxycyclohexane-1-carboxyl-CoA + NAD -> 2-Oxocyclohexane-1-carbonyl-CoA + NADH + H+  (cytosol)
   Genes: amyc:CU254_18605 or amn:RAM_19445

13. (S)-3-Hydroxybutanoyl-CoA:NADP+ oxidoreductase, EC 1.1.1.157
   NADPH + H+ + Acetoacetyl-CoA <-> NADP + (S)-3-Hydroxybutyryl-CoA  (cytosol)
   Genes: ads:FPL17_05950 or ads:FPL17_09165

14. 4-Hydroxy-4-Methyl-2-Oxoglutarate Pyruvate-Lyase (Pyruvate-Forming), EC 4.1.3.17
   Parapyruvate <-> 2 Pyruvate  (cytosol)
   Genes: dzc:W909_07455 or mll:B1R94_23490

15. 4-Carboxy-4-Hydroxy-2-Oxoadipate Oxaloacetate-Lyase (Pyruvate-Forming), EC 4.1.3.17
   4-Carboxy-4-hydroxy-2-oxoadipate <-> Pyruvate + Oxaloacetate  (cytosol)
   Genes: dzc:W909_07455 or mll:B1R94_23490

16. 3-hydroxypimeloyl-CoA:NAD+ oxidoreductase, EC 1.1.1.259
   3-Hydroxypimelyl-CoA + NAD <-> 3-Ketopimelyl-CoA + NADH + H+  (cytosol)
   Genes: ads:FPL17_12680 or aug:URS_0486

17. dicarboxylate 3oxoacyl-coa thiolase (c7:0), EC 2.3.1.-
   3-Ketopimelyl-CoA + CoA <-> Glutaryl-CoA + Acetyl-CoA  (cytosol)
   Genes: ads:FPL17_12685 or ads:FPL17_02730 or ads:FPL17_05945 or ads:FPL17_09070

18. 2,3-Dihydroxybenzoate:oxygen 3,4-oxidoreductase (decyclizing), EC 1.13.11.14
   2,3-Dihydroxybenzoate + O2 -> 3-Carboxy-2-hydroxymuconate semialdehyde + H+  (cytosol)
   Genes: rdi:CMV14_18595

19. 2-Carboxy-2,5-dihydro-5-oxofuran-2-acetate lyase (decyclizing), EC 5.5.1.2
   4-Carboxymuconolactone -> H+ + 3-Carboxy-cis,cis-muconate  (cytosol)
   Genes: ads:FPL17_02735

20. 2,3-dihydroxybenzenesulfonate 2,3-dioxygenase, EC 1.13.11.2
   3-Sulfocatechol + H2O + O2 -> 2 H+ + Sulfite + 2-Hydroxymuconate  (cytosol)
   Genes: miz:BAB75_22750

21. 4-oxalocrotonate tautomerase, EC 5.3.2.-, 5.3.2.6
   2-Hydroxymuconate <-> 4-Oxalocrotonate  (cytosol)
   Genes: ads:FPL17_16680 or chro:CXB49_03850 or asoc:CB4_02454

22. 4-Hydroxybenzoate,Nadph:Oxygen Oxidoreductase (3-Hydroxylating), EC 1.14.13.2, 1.14.13.33
   NADPH + O2 + H+ + 4-Hydroxybenzoate -> H2O + NADP + Protocatechuate  (cytosol)
   Genes: ads:FPL17_05890

23. Protocatechuate:oxygen 3,4-oxidoreductase (decyclizing), EC 1.13.11.3
   O2 + Protocatechuate -> 3-Carboxy-cis,cis-muconate + 2 H+  (cytosol)
   Genes: ads:FPL17_02760 or ads:FPL17_02755

Genes: ads:FPL17_16680, chro:CXB49_03850, asoc:CB4_02454, ads:FPL17_10305, ads:FPL17_09065, ads:FPL17_02725, ads:FPL17_02720, ads:FPL17_09060, ads:FPL17_09055, psin:CAK95_27525, ads:FPL17_10295, ads:FPL17_10290, achr:C2U31_10455, ads:FPL17_10300, buf:D8682_03280, ads:FPL17_02750, amq:AMETH_1373, hyf:DTO96_101387, ads:FPL17_11410, amyc:CU254_18605, amn:RAM_19445, ads:FPL17_12685, ads:FPL17_02730, ads:FPL17_05945, ads:FPL17_09070, ads:FPL17_02740, ads:FPL17_09075, afg:AFULGI_00019550, pgq:FK545_10920, samb:SAM23877_2856, ads:FPL17_05950, ads:FPL17_09165, dzc:W909_07455, mll:B1R94_23490, ads:FPL17_09045, pmes:FX988_02538, ads:FPL17_12680, aug:URS_0486, ads:FPL17_09050, rdi:CMV14_18595, ads:FPL17_02760, ads:FPL17_02755, ads:FPL17_02735, miz:BAB75_22750, ads:FPL17_05890